L-leucine degradation in Pestalotiopsis fici W106-1

Class: Amino-acid degradation. Proteins placed by automatic annotation (unreviewed entries).

Sub-pathway: (S)-3-hydroxy-3-methylglutaryl-CoA from 3-isovaleryl-CoA
Step 2 of 3: methylcrotonoyl-CoA carboxylase (EC 6.4.1.4). Genes: PFICI_11097 (W3WTP8), PFICI_10592 (W3WXF5)
  3-methylbut-2-enoyl-CoA + hydrogencarbonate + ATP = 3-methyl-(2E)-glutaconyl-CoA + ADP + phosphate + H(+) [RHEA:13589]
